7,8-dihydroneopterin triphosphate biosynthesis in Schizosaccharomyces octosporus yFS286

Class: Cofactor biosynthesis. Proteins placed by automatic annotation (unreviewed entries).

Other members. Genes: SOCG_01512 (S9PUU9)
